L-tryptophan degradation via pyruvate pathway in Alkaliphilus peptidifermentans DSM 18978

Class: Amino-acid degradation. Proteins placed by automatic annotation (unreviewed entries).

Sub-pathway: indole and pyruvate from L-tryptophan
Step 1 of 1: tryptophanase (EC 4.1.99.1). Genes: tnaA (SAMN03080606_00498, A0A1G5BRC6), tnaA (SAMN03080606_03848, A0A1G5KXA4)
  L-tryptophan + H2O = indole + pyruvate + NH4(+) [RHEA:19553]
